KBase model GCF_000306725.1: Lipopolysaccharide Biosynthesis / Recycling
Organism: Methanolobus psychrophilus R15
10 reactions.
The model file names no subsystems; reactions are grouped by the subsystem or pathway that their identifiers have in BiGG, VMH, KEGG or MetaCyc, so a group may be only a fragment of its pathway.

1. LPS heptose kinase I (LPS core synthesis) (rxn08708_c0)
   ATP + heptosyl-heptosyl-kdo2-lipidA => ADP + 4 H+ + phospho-heptosyl-heptosyl-kdo2-lipidA  (cytosol)

2. heptosyltransferase III (LPS core synthesis) (rxn08712_c0)
   ADP-L-glycero-D-manno-heptose + phospho-heptosyl-heptosyl-kdo2-lipidA => ADP + heptosyl-phospho-heptosyl-heptosyl-kdo2-lipidA  (cytosol)

3. LPS heptose kinase II (LPS core synthesis) (rxn08709_c0)
   ATP + heptosyl-phospho-heptosyl-heptosyl-kdo2-lipidA => ADP + H+ + phospho-heptosyl-phospho-heptosyl-heptosyl-kdo2-lipidA  (cytosol)

4. 3-deoxy-D-manno-octulosonic acid transferase III (LPS core biosynthesis) (rxn08954_c0)
   CMP-KDO + phospho-heptosyl-phospho-heptosyl-heptosyl-kdo2-lipidA => CMP + H+ + kdo-phospho-heptosyl-phospho-heptosyl-heptosyl-kdo2-lipidA  (cytosol)

5. rhamnosyltransferase I (LPS core biosynthesis) (rxn09225_c0)
   4 H+ + dTDP-rhamnose + kdo-phospho-heptosyl-phospho-heptosyl-heptosyl-kdo2-lipidA => dTDP + inner core oligosaccharide lipid A  (cytosol)

6. glucosyltransferase I (LPS core synthesis) (rxn08618_c0)
   UDP-glucose + inner core oligosaccharide lipid A => UDP + 4 H+ + glucosyl-inner core oligosaccharide lipid A  (cytosol)

7. galactosyltransferase I (LPS core synthesis) (rxn08583_c0)
   UDP-glucose + glucosyl-inner core oligosaccharide lipid A => UDP + galactosyl-glucosyl-inner core oligosaccharide lipid A  (cytosol)

8. glucosyltransferase II (LPS core synthesis) (rxn08619_c0)
   UDP-glucose + galactosyl-glucosyl-inner core oligosaccharide lipid A => UDP + glucosyl-galactosyl-glucosyl-inner core oligosaccharide lipid A  (cytosol)

9. glucosyltransferase III (LPS core synthesis) (rxn08620_c0)
   UDP-glucose + glucosyl-galactosyl-glucosyl-inner core oligosaccharide lipid A => UDP + glucosyl-glucosyl-galactosyl-glucosyl-inner core oligosaccharide lipid A  (cytosol)

10. heptosyltransferase IV (LPS core synthesis) (rxn08713_c0)
   ADP-L-glycero-D-manno-heptose + glucosyl-glucosyl-galactosyl-glucosyl-inner core oligosaccharide lipid A => ADP + core oligosaccharide lipid A  (cytosol)